Molybdopterin biosynthesis in Agromyces ramosus

Class: Cofactor biosynthesis. Proteins placed by automatic annotation (unreviewed entries).

Member: molybdopterin molybdotransferase (EC 2.10.1.1). Genes: EV187_3084 (A0A4Q7MBG0), EV187_3095 (A0A4Q7MCR5)
  adenylyl-molybdopterin + molybdate = Mo-molybdopterin + AMP + H(+) [RHEA:35047]
Member: GTP 3',8-cyclase (EC 4.1.99.22). Genes: moaA (EV187_3079, A0A4Q7MD92)
  GTP + AH2 + S-adenosyl-L-methionine = (8S)-3',8-cyclo-7,8-dihydroguanosine 5'-triphosphate + 5'-deoxyadenosine + L-methionine + A + H(+) [RHEA:49576]
Member: cyclic pyranopterin monophosphate synthase (EC 4.6.1.17). Genes: moaC (EV187_3083, A0A4Q7M9R0)
  (8S)-3',8-cyclo-7,8-dihydroguanosine 5'-triphosphate = cyclic pyranopterin phosphate + diphosphate [RHEA:49580]
